Organism: Brassica napus
Source: MapMan bin assignment (PLAZA 5.0)

Genes assigned to this bin (113):
A09p68180, A02p02330, A09p10050, A01p21900, A03p42270, C03p51720, A04p00440, A05p00140, A08p17810, C03p10430, C08p52630, C05p02200, A02p06270, A09p07990, C03p20210, C04p72990, A09p54780, A08p11850, C03p51710, C09p55710, C05p01640, C03p63590, C04p19950, C07p59480, A10p01640,
C03p86860, A09p54810, A03p42260, A01p21930, A02p05040, C05p04980, A07p26150, A08p11870, A03p08960, C07p47270, A03p61770, A01p21890, C06p28470, A03p58380, C01p05630, C09p09030, A10p24360, C04p30270, C01p27280, A09p37560, A10p20960, C09p63060, A01p05150, A07p11160, C08p11050,
A08p19940, C09p09040, C04p00060, C07p56400, A04p23260, C01p27270, BNapus_Darmor_BZH_scaffold_38p01570, C04p47090, C08p50980, C02p10080, C08p37640, A10p25820, C09p57900, C02p06550, C01p27250, A05p00150, A03p32260, A10p05400, C05p27480, A01p09170, C08p37660, C03p07410, C04p59420, C01p10760, A09p68410,
C07p16830, A03p17110, C04p50110, A04p15770, C07p00870, C04p00070, A07p26170, C01p42850, C04p59410, A04p00420, C09p11910, C04p30280, A04p00410, C06p28450, A09p54800, A07p00450, A06p29800, C04p30310, A03p49240, A10p19510, A05p14930, A10p02380, A01p33520, A09p66760, A04p35090,
A01p21910, A03p05310, A09p07980, C03p39320, C03p31140, C01p27240, C03p06090, C08p37670, A04p13310, C09p64890, A08p11860, A03p06420, C01p27220

MapMan bin: Protein modification > S-glutathionylation > glutaredoxin
Identifier: 18.8.1
Parent bin: Protein modification > S-glutathionylation
